Organism: Ceratophyllum demersum
Source: MapMan bin assignment (PLAZA 5.0)

Genes assigned to this bin (4):
CDE02G3264, CDE06G0253, CDE02G1122, CDE09G1092

MapMan bin: Cell wall organisation > cutin and suberin > biosynthesis regulation > regulatory protein (CFL)
Identifier: 21.9.3.2
Parent bin: Cell wall organisation > cutin and suberin > biosynthesis regulation
